Membrane Lipid Metabolism in Actinomyces provencensis SN12
Subsystem of EMBL GEMs Actinomyces provencensis SN12, a genome-scale metabolic model of Actinomyces provencensis SN12. It holds 11 reactions and 1 gene.
The model file names no subsystems; reactions are grouped by the subsystem or pathway that their identifiers have in BiGG, VMH, KEGG or MetaCyc, so a group may be only a fragment of its pathway.

- Acetyl-CoA + ATP + Bicarbonate => ADP + H+ + Malonyl-CoA + Phosphate in the cytosol. Acetyl-CoA carboxylase (EC 6.4.1.2), no gene assigned.
- Butanoyl-CoA + Flavin adenine dinucleotide oxidized <=> Crotonoyl-CoA + Flavin adenine dinucleotide reduced in the cytosol. Acyl-CoA dehydrogenase (butanoyl-CoA) (EC 1.3.99.3), encoded by WP_075889895.1.
- Flavin adenine dinucleotide oxidized + Hexanoyl-CoA (n-C6:0CoA) <=> Flavin adenine dinucleotide reduced + Trans-Hex-2-enoyl-CoA in the cytosol. Acyl-CoA dehydrogenase (hexanoyl-CoA) (EC 1.3.99.3), encoded by WP_075889895.1.
- Flavin adenine dinucleotide oxidized + Octanoyl-CoA (n-C8:0CoA) <=> Flavin adenine dinucleotide reduced + Trans-Oct-2-enoyl-CoA in the cytosol. Acyl-CoA dehydrogenase (octanoyl-CoA) (EC 1.3.99.3), encoded by WP_075889895.1.
- (S)-3-Hydroxyoctanoyl-CoA <=> H2O + Trans-Oct-2-enoyl-CoA in the cytosol. 3-hydroxyacyl-CoA dehydratase (3-hydroxyoctanoyl-CoA) (EC 4.2.1.74), no gene assigned.
- Decanoyl-CoA (n-C10:0CoA) + Flavin adenine dinucleotide oxidized <=> Trans-Dec-2-enoyl-CoA + Flavin adenine dinucleotide reduced in the cytosol. Acyl-CoA dehydrogenase (decanoyl-CoA) (EC 1.3.99.3), encoded by WP_075889895.1.
- Flavin adenine dinucleotide oxidized + Tetradecanoyl-CoA (n-C14:0CoA) <=> Flavin adenine dinucleotide reduced + Trans-Tetradec-2-enoyl-CoA in the cytosol. Acyl-CoA dehydrogenase (tetradecanoyl-CoA) (EC 1.3.99.3), encoded by WP_075889895.1.
- Tetradecenoyl-CoA (n-C14:1CoA) <=> Trans-Tetradec-2-enoyl-CoA in the cytosol. 3-cis-2-trans-enoyl-CoA isomerase (EC 5.3.3.8), no gene assigned.
- Flavin adenine dinucleotide oxidized + Palmitoyl-CoA (n-C16:0CoA) <=> Flavin adenine dinucleotide reduced + Trans-Hexadec-2-enoyl-CoA in the cytosol. Acyl-CoA dehydrogenase (hexadecanoyl-CoA) (EC 1.3.99.3), encoded by WP_075889895.1.
- Flavin adenine dinucleotide oxidized + Stearoyl-CoA (n-C18:0CoA) <=> Flavin adenine dinucleotide reduced + Trans-Octadec-2-enoyl-CoA in the cytosol. Acyl-CoA dehydrogenase (octadecanoyl-CoA), encoded by WP_075889895.1.
- 3-Oxooctanoyl-CoA + H+ + Nicotinamide adenine dinucleotide - reduced <=> (S)-3-Hydroxyoctanoyl-CoA + Nicotinamide adenine dinucleotide in the cytosol. 3-hydroxyacyl-CoA dehydrogenase (3-oxooctanoyl-CoA) (EC 1.1.1.35), no gene assigned.